# Benzoate degradation - Moellerella wisconsensis
KEGG pathway mwi00362
Organism: Moellerella wisconsensis (Prokaryotes > Bacteria > Enterobacteria > Moellerella)
Projected from a reference pathway through KEGG orthologs, so not all of it need apply to this organism.
Class: Metabolism > Xenobiotics biodegradation and metabolism

[Reactions]
- Cyclohexane-1-carboxylate => trans-4-Hydroxycyclohexanecarboxylate. Cyclohexane-1-carboxylate + 2 Reduced ferredoxin + Oxygen + 2 H+ <=> trans-4-Hydroxycyclohexanecarboxylate + 2 Oxidized ferredoxin + H2O (R13327, EC 1.14.15.40). Catalysed by ferredoxin, 2Fe-2S: fdx (MNY66_10390).
- 2-Hydroxymuconate <=> gamma-Oxalocrotonate (R03966, EC 5.3.2.6). Catalysed by 4-oxalocrotonate tautomerase: MNY66_01030.
- 3-Oxoadipyl-CoA => Succinyl-CoA + Acetyl-CoA. Succinyl-CoA + Acetyl-CoA <=> CoA + 3-Oxoadipyl-CoA (R00829, EC 2.3.1.16). Catalysed by acetyl-CoA acyltransferase: fadI (MNY66_10065), fadA (MNY66_13580).
- 3-Hydroxypimeloyl-CoA => 3-Oxopimeloyl-CoA. 3-Hydroxypimeloyl-CoA + NAD+ <=> 3-Oxopimeloyl-CoA + NADH + H+ (R05305, EC 1.1.1.35). Catalysed by 3-hydroxyacyl-CoA dehydrogenase / enoyl-CoA hydratase / 3-hydroxybutyryl-CoA epimerase: fadJ (MNY66_10060); 3-hydroxyacyl-CoA dehydrogenase / enoyl-CoA hydratase / 3-hydroxybutyryl-CoA epimerase / enoyl-CoA isomerase: fadB (MNY66_13575).
- 3-Oxopimeloyl-CoA => Glutaryl-CoA. 3-Oxopimeloyl-CoA + CoA <=> Glutaryl-CoA + Acetyl-CoA (R05586, EC 2.3.1.16). Catalysed by acetyl-CoA acyltransferase: fadI, fadA.
- Crotonoyl-CoA => (S)-3-Hydroxybutanoyl-CoA. (S)-3-Hydroxybutanoyl-CoA <=> Crotonoyl-CoA + H2O (R03026, EC 4.2.1.17). Catalysed by 3-hydroxyacyl-CoA dehydrogenase / enoyl-CoA hydratase / 3-hydroxybutyryl-CoA epimerase: fadJ; 3-hydroxyacyl-CoA dehydrogenase / enoyl-CoA hydratase / 3-hydroxybutyryl-CoA epimerase / enoyl-CoA isomerase: fadB.
- Acetoacetyl-CoA => Acetyl-CoA. 2 Acetyl-CoA <=> CoA + Acetoacetyl-CoA (R00238, EC 2.3.1.16). Catalysed by acetyl-CoA acyltransferase: fadI, fadA.
